Pathway: Pancreatic secretion - Macaca thibetana thibetana (Pere David's macaque)
KEGG pathway mthb04972
Organism: Macaca thibetana thibetana (Pere David's macaque) (Eukaryotes > Animals > Mammals > Primates)
The steps and any description are KEGG's general ones. This genome's genes are matched to them by orthology.
Class: Organismal Systems > Digestive system

Interactions and regulation (reference wiring, genes placed by orthology)
Acetylcholine activates CHRM3.
CHRM3 activates GNAQ.
GNAQ activates PLCB3 group (PLCB3, PLCB2, PLCB1, PLCB4).
PLCB3 group activates Diacylglycerol and D-myo-Inositol 1,4,5-trisphosphate.
Diacylglycerol activates PRKCA/PRKCB/PRKCG.
D-myo-Inositol 1,4,5-trisphosphate activates ITPR1/ITPR2/ITPR3.
CCKAR activates GNAQ.
CCKAR indirectly activates CD38/BST1.
CD38/BST1 activates Cyclic ADP-ribose and Nicotinic acid adenine dinucleotide phosphate.
Cyclic ADP-ribose activates RYR2.
Nicotinic acid adenine dinucleotide phosphate activates TPCN2.
Calcium cation acts indirectly on KCNQ1.
Calcium cation activates CLCA1/CLCA2/CLCA4 and KCNMA1.
Calcium cation activates RYR2.
SCT is linked to SCTR (relation type not given).
SCTR activates 126929358 [GNAS]/126929369 [GNAS].
126929358 [GNAS]/126929369 [GNAS] activates ADCY1 group (ADCY1, ADCY2, ADCY3, ADCY4, ADCY5, ADCY6, ADCY7, ADCY8, ADCY9).
ADCY1 group activates 3',5'-Cyclic AMP.
3',5'-Cyclic AMP indirectly activates KCNMA1 and CFTR.

Genes
PLA2G1B (126930703): phospholipase A2 [K01047; EC 3.1.1.4]
PLA2G10 (126944542): group 10 secretory phospholipase A2 [K01047; EC 3.1.1.4]
PLA2G12A (126954950): group XIIA secretory phospholipase A2 [K01047; EC 3.1.1.4]
PLA2G2F (126956237): group IIF secretory phospholipase A2 [K01047; EC 3.1.1.4]
PLA2G2D (126956382): group IID secretory phospholipase A2 [K01047; EC 3.1.1.4]
PLA2G2C (126956433): putative inactive group IIC secretory phospholipase A2 [K01047; EC 3.1.1.4]
PLA2G2A (126956447): phospholipase A2, membrane associated [K01047; EC 3.1.1.4]
PLA2G2E (126956452): group IIE secretory phospholipase A2 [K01047; EC 3.1.1.4]
PLA2G5 (126956471): phospholipase A2 group V [K01047; EC 3.1.1.4]
PLA2G12B (126962529): group XIIB secretory phospholipase A2-like protein isoform X1 [K01047; EC 3.1.1.4]
PLA2G3 (126963932): group 3 secretory phospholipase A2 [K01047; EC 3.1.1.4]
126947718: alpha-amylase [K01176; EC 3.2.1.1]
126947750: alpha-amylase [K01176; EC 3.2.1.1]
CD38 (126955271): ADP-ribosyl cyclase\/cyclic ADP-ribose hydrolase 1 [K01242; EC 3.2.2.6, 2.4.99.20]
CPB1 (126947489): carboxypeptidase B [K01291; EC 3.4.17.2]
CPA2 (126950009): carboxypeptidase A2 [K01298; EC 3.4.17.15]
CPB2 (126940373): carboxypeptidase B2 isoform X1 [K01300; EC 3.4.17.20]
CTRB2 (126943760): chymotrypsinogen B2 [K01310; EC 3.4.21.1]
PRSS2 (126951077): trypsin-2 isoform X1 [K01312; EC 3.4.21.4]
126951078: serine protease 1-like isoform X1 [K01312; EC 3.4.21.4]
126951080: trypsin-2-like isoform X1 [K01312; EC 3.4.21.4]
126951081: putative trypsin-6 isoform X1 [K01312; EC 3.4.21.4]
126951082: trypsin-2-like [K01312; EC 3.4.21.4]
126951123: putative trypsin-6 [K01312; EC 3.4.21.4]
126955738: chymotrypsin-like elastase family member 3B [K01345; EC 3.4.21.70]
126929263: chymotrypsin-like elastase family member 2A isoform X1 [K01346; EC 3.4.21.71]
126929380: chymotrypsin-like elastase family member 2B [K01346; EC 3.4.21.71]
126929430: chymotrypsin-like elastase family member 2A [K01346; EC 3.4.21.71]
126929487: chymotrypsin-like elastase family member 2A [K01346; EC 3.4.21.71]
FXYD2 (126936069): sodium/potassium-transporting ATPase subunit gamma isoform X1 [K01538]
ATP1A1 (126930636): sodium/potassium-transporting ATPase subunit alpha [K01539; EC 7.2.2.13]
ATP1A4 (126935653): sodium/potassium-transporting ATPase subunit alpha [K01539; EC 7.2.2.13]
126935658: sodium/potassium-transporting ATPase subunit alpha [K01539; EC 7.2.2.13]
ATP1A3 (126941746): sodium/potassium-transporting ATPase subunit alpha [K01539; EC 7.2.2.13]
ATP1B2 (126939753): sodium\/potassium-transporting ATPase subunit beta-2 [K01540]
ATP1B4 (126946110): protein ATP1B4 isoform X1 [K01540]
ATP1B3 (126947470): sodium\/potassium-transporting ATPase subunit beta-3 isoform X1 [K01540]
ATP1B1 (126950778): sodium\/potassium-transporting ATPase subunit beta-1 [K01540]
PRKCA (126938340): protein kinase C alpha type isoform X1 [K02677; EC 2.7.11.13]
CHRM3 (126942792): muscarinic acetylcholine receptor M3 [K04131]
CCKAR (126954810): cholecystokinin A receptor [K04194]
RAP1A (126930173): Ras-related protein Rap-1A [K04353]
RAC1 (126950508): ras-related C3 botulinum toxin substrate 1 isoform X1 [K04392]
126954326: ras-related C3 botulinum toxin substrate 1-like [K04392]
RHOA (126948741): transforming protein RhoA [K04513]
SCTR (126933147): secretin receptor [K04588]
126929358: guanine nucleotide-binding protein G(s) subunit alpha [K04632]
126929369: guanine nucleotide-binding protein G(s) subunit alpha [K04632]
GNAQ (126937577): guanine nucleotide-binding protein G(q) subunit alpha [K04634]
KCNQ1 (126936017): potassium voltage-gated channel KQT-like subfamily member 1 [K04926]
KCNMA1 (126962412): potassium large conductance calcium-activated channel subfamily M alpha member 1 [K04936]
ITPR1 (126947659): inositol 1,4,5-trisphosphate receptor type 1 isoform X1 [K04958]
ITPR2 (126930046): inositol 1,4,5-triphosphate receptor type 2 [K04959]
ITPR3 (126952707): inositol 1,4,5-trisphosphate receptor type 3 [K04960]
RYR2 (126942683): ryanodine receptor 2 [K04962]
TRPC1 (126947476): transient receptor potential cation channel subfamily C member 1 [K04964]
CLCA1 (126944236): calcium-activated chloride channel regulator 1 [K05027]
CLCA2 (126944166): calcium-activated chloride channel regulator 2 [K05028]
CLCA4 (126944300): calcium-activated chloride channel regulator 3/4 [K05030]
CFTR (126951193): cystic fibrosis transmembrane conductance regulator [K05031; EC 5.6.1.6]
SCT (126935886): secretin [K05263]
SLC9A1 (126957182): sodium/hydrogen exchanger 1 isoform X1 [K05742]
ATP2B1 (126930953): P-type Ca2+ transporter type 2B [K05850; EC 7.2.2.10]
ATP2B4 (126938441): P-type Ca2+ transporter type 2B [K05850; EC 7.2.2.10]
ATP2B3 (126945372): P-type Ca2+ transporter type 2B [K05850; EC 7.2.2.10]
ATP2B2 (126949048): P-type Ca2+ transporter type 2B [K05850; EC 7.2.2.10]
ATP2A2 (126931431): P-type Ca2+ transporter type 2A [K05853; EC 7.2.2.10]
ATP2A3 (126939937): P-type Ca2+ transporter type 2A [K05853; EC 7.2.2.10]
ATP2A1 (126944432): P-type Ca2+ transporter type 2A [K05853; EC 7.2.2.10]
PLCB3 (126935554): 1-phosphatidylinositol 4,5-bisphosphate phosphodiesterase beta-3 [K05858; EC 3.1.4.11]
PLCB2 (126959796): 1-phosphatidylinositol 4,5-bisphosphate phosphodiesterase beta-2 isoform X1 [K05858; EC 3.1.4.11]
PLCB1 (126964414): 1-phosphatidylinositol 4,5-bisphosphate phosphodiesterase beta-1 isoform X1 [K05858; EC 3.1.4.11]
PLCB4 (126964415): 1-phosphatidylinositol 4,5-bisphosphate phosphodiesterase beta-4 isoform X1 [K05858; EC 3.1.4.11]
RAP1B (126930986): Ras-related protein Rap-1B [K07836]
126937705: Ras-related protein Rap-1B [K07836]
RAB3D (126942784): ras-related protein Rab-3D [K07884]
RAB27B (126941371): ras-related protein Rab-27B [K07886]
RAB8A (126942339): ras-related protein Rab-8A [K07901]
RAB11A (126957995): ras-related protein Rab-11A [K07904]
ADCY1 (126950155): adenylate cyclase 1 [K08041; EC 4.6.1.1]
ADCY2 (126956053): adenylate cyclase 2 [K08042; EC 4.6.1.1]
ADCY3 (126933644): adenylate cyclase 3 [K08043; EC 4.6.1.1]
ADCY4 (126958798): adenylate cyclase 4 [K08044; EC 4.6.1.1]
ADCY5 (126949094): adenylate cyclase 5 [K08045; EC 4.6.1.1]
ADCY6 (126930150): adenylate cyclase 6 [K08046; EC 4.6.1.1]
ADCY7 (126944901): adenylate cyclase 7 [K08047; EC 4.6.1.1]
ADCY8 (126961343): adenylate cyclase 8 [K08048; EC 4.6.1.1]
ADCY9 (126944580): adenylate cyclase 9 [K08049; EC 4.6.1.1]
CPA1 (126951146): carboxypeptidase A1 [K08779; EC 3.4.17.1]
CPA3 (126947495): mast cell carboxypeptidase A isoform X1 [K08780; EC 3.4.17.1]
CTRL (126944044): chymotrypsin-like protease CTRL-1 [K09632; EC 3.4.21.-]
SLC12A2 (126957641): solute carrier family 12 member 2 isoform X1 [K10951]
CEL (126936924): bile salt-stimulated lipase [K12298; EC 3.1.1.3, 3.1.1.13]
SLC4A4 (126955120): electrogenic sodium bicarbonate cotransporter 1 isoform X1 [K13575]
SLC4A2 (126951569): anion exchange protein 2 isoform X1 [K13855]
PNLIP (126962115): pancreatic triacylglycerol lipase [K14073; EC 3.1.1.3]
PNLIPRP1 (126962116): pancreatic lipase-related protein 1 [K14074; EC 3.1.1.3]
126962326: pancreatic lipase-related protein 2 [K14075; EC 3.1.1.3]
TPCN2 (126935949): two pore calcium channel protein 2 [K14077]
SLC26A3 (126950822): chloride anion exchanger [K14078]
BST1 (126955270): ADP-ribosyl cyclase\/cyclic ADP-ribose hydrolase 2 [K18152; EC 3.2.2.6, 2.4.99.20]
CA2 (126961179): carbonic anhydrase 2 [K18245; EC 4.2.1.1]
PRKCB (126944386): classical protein kinase C beta type [K19662; EC 2.7.11.13]
PRKCG (126943319): classical protein kinase C gamma type [K19663; EC 2.7.11.13]
